# D4ADM5
Organism: Rattus norvegicus (translated from human by orthology)
Evidence: text mining, prediction, high-throughput screens or automatic expansion of pathway diagrams; not curated as such by hand
Identifier: D4ADM5

Text-mined or predicted regulation:
- Nfe2l2 (Nuclear factor erythroid 2-related factor 2) regulates transcription of D4ADM5 [PAZAR, DoRothEA confidence D; PMID 16217041]
- Transcription factors without a cited paper, each regulates transcription of D4ADM5: A6JL80, A6KC47, Ets1, Fos, Foxa1, Hnf4a, Mitf, Tfap2c [PAZAR, DoRothEA confidence D]; A6JNT8, Bclaf1, Jund, Maff, Sin3a, Tal1, Tbp [ENCODE-proximal]; Ep300 [ENCODE-distal]; Etv4, Pax6, Six5, Usf2 [ReMap, DoRothEA confidence D]; Rxra [IntAct, DoRothEA confidence D]; Spi1 [ARACNe-GTEx, ENCODE-proximal, IntAct, DoRothEA confidence D]